# Lipid metabolism > fatty acid metabolism > acetyl-CoA generation > plastidial acetyl-CoA synthetase

Organism: Physcomitrium patens
Source: MapMan bin assignment (MapMan store resource 542)

Genes assigned to this bin (3):
- pp3c11_11320v3.1
- pp3c1_12020v3.1
- pp3c20_22210v3.1

Identifier: 5.1.2.3
Parent bin: Lipid metabolism > fatty acid metabolism > acetyl-CoA generation
